Fatty acids biosynthesis in Croceicoccus marinus E4A9

Genome GCF_001661675.2 (Alphaproteobacteria); 15 of 15 orthologous groups present.

- AccA, Acetyl-CoA carboxylase alpha subunit (COG0825; EC 6.4.1.2): A9D14_RS09715 (WP_066845766.1, 318 aa)
- AccB, Biotin carboxyl carrier protein (COG0511): A9D14_RS03110 (WP_083987979.1, 155 aa)
- AccC, Biotin carboxylase (COG0439; EC 6.3.4.14): A9D14_RS03105 (WP_066842865.1, 449 aa), A9D14_RS06625 (WP_066844273.1, 336 aa)
- AccD, Acetyl-CoA carboxylase beta subunit (COG0777; EC 6.4.1.2): A9D14_RS04460 (WP_066843282.1, 283 aa)
- FabD, Malonyl CoA-acyl carrier protein transacylase (COG0331; EC 2.3.1.39): A9D14_RS03890 (WP_066843089.1, 348 aa), A9D14_RS10165 (WP_066845951.1, 317 aa)
- FabH, 3-oxoacyl-[acyl-carrier-protein] synthase III (COG0332; EC 2.3.1.41;EC 2.3.1.180): A9D14_RS09355 (WP_066848771.1, 332 aa)
- FabG, 3-oxoacyl-[acyl-carrier-protein] reductase (COG1028; EC 1.1.1.100): A9D14_RS00935 (WP_232468683.1, 248 aa), A9D14_RS02060 (WP_066847938.1, 261 aa), A9D14_RS04895 (WP_066843470.1, 256 aa), A9D14_RS05190 (WP_066848335.1, 240 aa), A9D14_RS07030 (WP_066844518.1, 283 aa), A9D14_RS07125 (WP_066844578.1, 253 aa), A9D14_RS07480 (WP_066844777.1, 253 aa), A9D14_RS09790 (WP_066845790.1, 275 aa), A9D14_RS10160 (WP_066845940.1, 253 aa), A9D14_RS10635 (WP_066846190.1, 223 aa), A9D14_RS12100 (WP_066846805.1, 240 aa), A9D14_RS12695 (WP_066849151.1, 244 aa), A9D14_RS14420 (WP_066849401.1, 258 aa), A9D14_RS14540 (WP_066849449.1, 252 aa), A9D14_RS14570 (WP_066849463.1, 271 aa), A9D14_RS14640 (WP_066849496.1, 277 aa), A9D14_RS14665 (WP_066849508.1, 250 aa), A9D14_RS14695 (WP_083988150.1, 254 aa), A9D14_RS14715 (WP_232469063.1, 239 aa), A9D14_RS14725 (WP_066849536.1, 259 aa), A9D14_RS14780 (WP_232469067.1, 271 aa), A9D14_RS14850 (WP_232469074.1, 257 aa), A9D14_RS14880 (WP_083988091.1, 267 aa), A9D14_RS14890 (WP_066849628.1, 258 aa), A9D14_RS14905 (WP_066849639.1, 271 aa), A9D14_RS15125 (WP_066850660.1, 269 aa), A9D14_RS15675 (WP_066850004.1, 256 aa), A9D14_RS16075 (WP_066850177.1, 253 aa), A9D14_RS16080 (WP_066850178.1, 264 aa), A9D14_RS16230 (WP_066850257.1, 253 aa), A9D14_RS16285 (WP_066850280.1, 251 aa), A9D14_RS16295 (WP_066850285.1, 301 aa), A9D14_RS16320 (WP_066850296.1, 253 aa), A9D14_RS16375 (WP_232469001.1, 142 aa), A9D14_RS16395 (WP_066850330.1, 269 aa), A9D14_RS16435 (WP_066850344.1, 256 aa), A9D14_RS16440 (WP_066850346.1, 260 aa), A9D14_RS16585 (WP_066850402.1, 254 aa), A9D14_RS16600 (WP_066850406.1, 253 aa), A9D14_RS16605 (WP_066850407.1, 267 aa), A9D14_RS16640 (WP_066850419.1, 229 aa), A9D14_RS16710 (WP_066850437.1, 260 aa), A9D14_RS16715 (WP_066850438.1, 267 aa), A9D14_RS16720 (WP_066850439.1, 260 aa), A9D14_RS17075 (WP_066850560.1, 266 aa)
- FabA, 3-hydroxymyristoyl/3-hydroxydecanoyl-[acyl carrier protein] dehydratase (COG0764; EC 4.2.1.59): A9D14_RS08085 (WP_066845072.1, 152 aa)
- FabI, Enoyl-[acyl-carrier-protein] reductase (COG0623; EC 1.3.1.9): A9D14_RS13780 (WP_066847538.1, 277 aa)
- FabB, 3-oxoacyl-[acyl-carrier-protein] synthase (COG0304; EC 2.3.1.41): A9D14_RS03510 (WP_087910449.1, 401 aa), A9D14_RS07930 (WP_066844997.1, 420 aa)
- PaaJ, Acetyl-CoA acetyltransferase (COG0183; EC 2.3.1.9): A9D14_RS09905 (WP_066845835.1, 377 aa), A9D14_RS10065 (WP_066845896.1, 393 aa), A9D14_RS14980 (WP_066849692.1, 401 aa), A9D14_RS16115 (WP_066850693.1, 402 aa), A9D14_RS16155 (WP_066850697.1, 392 aa), A9D14_RS16210 (WP_066850247.1, 393 aa), A9D14_RS16300 (WP_232468997.1, 384 aa), A9D14_RS16515 (WP_066850378.1, 381 aa), A9D14_RS17015 (WP_066850543.1, 433 aa)
- FadB, 3-hydroxyacyl-CoA dehydrogenase (COG1250; EC 1.1.1.35): A9D14_RS07520 (WP_066844797.1, 678 aa), A9D14_RS09900 (WP_066845831.1, 773 aa), A9D14_RS14985 (WP_185885846.1, 716 aa), A9D14_RS16090 (WP_066850692.1, 684 aa), A9D14_RS17020 (WP_066850545.1, 695 aa)
- CaiD, Enoyl-CoA hydratase/carnithine racemase (COG1024; EC 4.2.1.17;EC 4.2.1.149): A9D14_RS02375 (WP_066842640.1, 259 aa), A9D14_RS03645 (WP_066848181.1, 290 aa), A9D14_RS07520 (WP_066844797.1, 678 aa), A9D14_RS07555 (WP_066844815.1, 260 aa), A9D14_RS07560 (WP_066844818.1, 351 aa), A9D14_RS09900 (WP_066845831.1, 773 aa), A9D14_RS14985 (WP_185885846.1, 716 aa), A9D14_RS15975 (WP_066850136.1, 279 aa), A9D14_RS16090 (WP_066850692.1, 684 aa), A9D14_RS16290 (WP_066850283.1, 256 aa), A9D14_RS17020 (WP_066850545.1, 695 aa)
- CaiA, Acyl-CoA dehydrogenase (COG1960; EC 1.3.99.-): A9D14_RS00995 (WP_066842201.1, 555 aa), A9D14_RS02645 (WP_066842722.1, 386 aa), A9D14_RS03880 (WP_066843086.1, 404 aa), A9D14_RS06390 (WP_066844184.1, 600 aa), A9D14_RS07565 (WP_066844821.1, 380 aa), A9D14_RS09895 (WP_066845828.1, 601 aa), A9D14_RS14400 (WP_066776051.1, 378 aa), A9D14_RS14505 (WP_066849432.1, 387 aa), A9D14_RS14560 (WP_066850645.1, 407 aa), A9D14_RS14690 (WP_066849517.1, 387 aa), A9D14_RS14990 (WP_066849695.1, 385 aa), A9D14_RS16095 (WP_066850184.1, 394 aa), A9D14_RS16100 (WP_066850187.1, 378 aa), A9D14_RS16105 (WP_066850190.1, 361 aa), A9D14_RS16110 (WP_066850199.1, 398 aa), A9D14_RS16120 (WP_066850203.1, 421 aa), A9D14_RS16175 (WP_066850224.1, 354 aa), A9D14_RS16180 (WP_066850236.1, 403 aa), A9D14_RS16330 (WP_066850301.1, 386 aa), A9D14_RS16500 (WP_066850371.1, 360 aa), A9D14_RS16520 (WP_066850380.1, 402 aa), A9D14_RS16550 (WP_083988132.1, 401 aa), A9D14_RS17010 (WP_066850541.1, 746 aa)
- AcpP, Acyl carrier protein (COG0236): A9D14_RS00490 (WP_066842044.1, 79 aa), A9D14_RS03505 (WP_232468748.1, 78 aa), A9D14_RS07935 (WP_047821044.1, 78 aa)
